Pathway: Porphyrin metabolism - Anabaena cylindrica
KEGG pathway acy00860
Organism: Anabaena cylindrica (Prokaryotes > Bacteria > Cyanobacteriota > Anabaena)
Projected from a reference pathway through KEGG orthologs, so not all of it need apply to this organism.
Class: Metabolism > Metabolism of cofactors and vitamins

Porphyrins are a group of chemical compounds with the backbone ring structure consisting of four linked pyrrole units. Metal complexes of porphyrins, as well as those of corrinoids with the one-carbon shorter ring structure, play important biological roles. They include iron-containing heme, magnesium-containing chlorophyll, nickel-containing coenzyme F430 and cobalt-containing cobamide (such as vitamin B12 coenzyme) as shown in this map.

[Heme biosynthesis, plants and bacteria, glutamate => heme (module M00121, complete in this genome)]
1. L-Glutamate => L-Glutamyl-tRNA(Glu). tRNA(Glu) + L-Glutamate + ATP <=> L-Glutamyl-tRNA(Glu) + Diphosphate + AMP (R05578, EC 6.1.1.17). Catalysed by glutamyl-tRNA synthetase: Anacy_4835.
2. L-Glutamyl-tRNA(Glu) => (S)-4-Amino-5-oxopentanoate. L-Glutamyl-tRNA(Glu) + NADPH + H+ <=> (S)-4-Amino-5-oxopentanoate + tRNA(Glu) + NADP+ (R04109, EC 1.2.1.70). Catalysed by glutamyl-tRNA reductase: Anacy_2452.
3. (S)-4-Amino-5-oxopentanoate => 5-Aminolevulinate. 5-Aminolevulinate <=> (S)-4-Amino-5-oxopentanoate (R02272, EC 5.4.3.8). Catalysed by glutamate-1-semialdehyde 2,1-aminomutase: Anacy_3500, Anacy_5455.
4. 5-Aminolevulinate => Porphobilinogen. 2 5-Aminolevulinate <=> Porphobilinogen + 2 H2O (R00036, EC 4.2.1.24). Catalysed by porphobilinogen synthase: Anacy_0537, Anacy_5206.
5. Porphobilinogen => Hydroxymethylbilane. 4 Porphobilinogen + H2O <=> Hydroxymethylbilane + 4 Ammonia (R00084, EC 2.5.1.61). Catalysed by hydroxymethylbilane synthase: Anacy_5245.
6. Hydroxymethylbilane => Uroporphyrinogen III. Hydroxymethylbilane <=> Uroporphyrinogen III + H2O (R03165, EC 4.2.1.75). Catalysed by uroporphyrinogen-III synthase: Anacy_5292.
7. Uroporphyrinogen III => Coproporphyrinogen III. Uroporphyrinogen III <=> Coproporphyrinogen III + 4 CO2 (R03197, EC 4.1.1.37). Catalysed by uroporphyrinogen decarboxylase: Anacy_5239.
8. Coproporphyrinogen III => Protoporphyrinogen IX. Coproporphyrinogen III + Oxygen <=> Protoporphyrinogen IX + 2 CO2 + 2 H2O (R03220, EC 1.3.3.3). Catalysed by coproporphyrinogen III oxidase: Anacy_3759, Anacy_3446. Alternatively: Coproporphyrinogen III + 2 S-Adenosyl-L-methionine <=> Protoporphyrinogen IX + 2 CO2 + 2 L-Methionine + 2 5'-Deoxyadenosine (R06895, EC 1.3.98.3). Catalysed by oxygen-independent coproporphyrinogen III oxidase: Anacy_0231.
9. Protoporphyrinogen IX => Protoporphyrin. Protoporphyrinogen IX + 3 Acceptor <=> Protoporphyrin + 3 Reduced acceptor (R12605, EC 1.3.99.-). Catalysed by protoporphyrinogen IX oxidase: Anacy_5336.
10. Protoporphyrin => Heme. Protoporphyrin + Fe2+ <=> Heme + 2 H+ (R00310, EC 4.98.1.1). Catalysed by protoporphyrin/coproporphyrin ferrochelatase: Anacy_1831, Anacy_4700.

[Cobalamin biosynthesis, anaerobic, uroporphyrinogen III => sirohydrochlorin => cobyrinate a,c-diamide (module M00924, partly present)]
1. Uroporphyrinogen III => Precorrin 2. 2 S-Adenosyl-L-methionine + Uroporphyrinogen III <=> 2 S-Adenosyl-L-homocysteine + Precorrin 2 (R03194, EC 2.1.1.107). Catalysed by uroporphyrin-III C-methyltransferase: Anacy_1893, Anacy_5291.
2. Precorrin 2 => Sirohydrochlorin. Reaction R03947. No gene is listed for this step.
3. Sirohydrochlorin => Cobalt-sirohydrochlorin. Sirohydrochlorin + Cobalt ion <=> Cobalt-sirohydrochlorin + 2 H+ (R05807, EC 4.99.1.3). Catalysed by sirohydrochlorin cobaltochelatase: Anacy_1892.
4. Cobalt-sirohydrochlorin => Cobalt-factor III. Cobalt-sirohydrochlorin + S-Adenosyl-L-methionine <=> Cobalt-factor III + S-Adenosyl-L-homocysteine (R05808, EC 2.1.1.151). Catalysed by precorrin-2/cobalt-factor-2 C20-methyltransferase: Anacy_5143.
5. Cobalt-factor III => Cobalt-precorrin 4. S-Adenosyl-L-methionine + Cobalt-factor III + Reduced acceptor <=> S-Adenosyl-L-homocysteine + Cobalt-precorrin 4 + Acceptor (R11580, EC 2.1.1.272). Catalysed by cobalt-precorrin 5A hydrolase / cobalt-factor III methyltransferase / precorrin-3B C17-methyltransferase: Anacy_5144.
6. Cobalt-precorrin 4 => Cobalt-precorrin 5A. Cobalt-precorrin 4 + S-Adenosyl-L-methionine <=> Cobalt-precorrin 5A + S-Adenosyl-L-homocysteine (R05810, EC 2.1.1.271). Catalysed by precorrin-4/cobalt-precorrin-4 C11-methyltransferase: Anacy_1559.
7. Cobalt-precorrin 5A => Cobalt-precorrin 5B. Cobalt-precorrin 5A + H2O <=> Cobalt-precorrin 5B + Acetaldehyde (R07772, EC 3.7.1.12). Catalysed by cobalt-precorrin 5A hydrolase: Anacy_4709; cobalt-precorrin 5A hydrolase / cobalt-factor III methyltransferase / precorrin-3B C17-methyltransferase: Anacy_5144.
8. Cobalt-precorrin 5B => Cobalt-precorrin 6. Cobalt-precorrin 5B + S-Adenosyl-L-methionine <=> Cobalt-precorrin 6 + S-Adenosyl-L-homocysteine (R07773, EC 2.1.1.195). Catalysed by cobalt-precorrin-5B (C1)-methyltransferase: Anacy_4120.
9. Cobalt-precorrin 6 => Cobalt-dihydro-precorrin 6. Cobalt-precorrin 6 + NADH + H+ <=> Cobalt-dihydro-precorrin 6 + NAD+ (R05812, EC 1.3.1.106). Catalysed by precorrin-6A/cobalt-precorrin-6A reductase: Anacy_4770.
10. Cobalt-dihydro-precorrin 6 => Cobalt-precorrin 7. Cobalt-dihydro-precorrin 6 + S-Adenosyl-L-methionine <=> Cobalt-precorrin 7 + S-Adenosyl-L-homocysteine + CO2 (R07774, EC 2.1.1.196). Catalysed by precorrin-6B C5,15-methyltransferase / cobalt-precorrin-6B C5,C15-methyltransferase: Anacy_5259; cobalt-precorrin-6B (C15)-methyltransferase: Anacy_2653.
11. Cobalt-precorrin 7 => Cobalt-precorrin 8. Cobalt-precorrin 7 + S-Adenosyl-L-methionine <=> Cobalt-precorrin 8 + S-Adenosyl-L-homocysteine (R07775, EC 2.1.1.289). Catalysed by precorrin-6B C5,15-methyltransferase / cobalt-precorrin-6B C5,C15-methyltransferase: Anacy_5259.
12. Cobalt-precorrin 8 <=> Cobyrinate (R05814, EC 5.4.99.60). Catalysed by precorrin-8X/cobalt-precorrin-8 methylmutase: Anacy_0609, Anacy_5142, Anacy_5827.
13. Cobyrinate => Cob(II)yrinate a,c diamide. Cobyrinate + 2 L-Glutamine + 2 ATP + 2 H2O <=> Cob(II)yrinate a,c diamide + 2 L-Glutamate + 2 ADP + 2 Orthophosphate (R05815, EC 6.3.5.11). Catalysed by cobyrinic acid a,c-diamide synthase: Anacy_1026.

[Cobalamin biosynthesis, aerobic, uroporphyrinogen III => precorrin 2 => cobyrinate a,c-diamide (module M00925, partly present)]
1. Uroporphyrinogen III => Precorrin 2. Reaction R03194 (Anacy_1893, Anacy_5291), as in step 1 of module M00924.
2. Precorrin 2 => Precorrin 3A. S-Adenosyl-L-methionine + Precorrin 2 <=> S-Adenosyl-L-homocysteine + Precorrin 3A + H+ (R03948, EC 2.1.1.130). Catalysed by precorrin-2/cobalt-factor-2 C20-methyltransferase: Anacy_5143.
3. Precorrin 3A => Precorrin 3B. Reaction R05217. No gene is listed for this step.
4. Precorrin 3B => Precorrin 4. S-Adenosyl-L-methionine + Precorrin 3B <=> S-Adenosyl-L-homocysteine + Precorrin 4 (R05180, EC 2.1.1.131). Catalysed by cobalt-precorrin 5A hydrolase / cobalt-factor III methyltransferase / precorrin-3B C17-methyltransferase: Anacy_5144.
5. Precorrin 4 => Precorrin 5. S-Adenosyl-L-methionine + Precorrin 4 <=> S-Adenosyl-L-homocysteine + Precorrin 5 (R05181, EC 2.1.1.133). Catalysed by precorrin-4/cobalt-precorrin-4 C11-methyltransferase: Anacy_1559.
6. Precorrin 5 => Precorrin 6X. Reaction R05219. No gene is listed for this step.
7. Precorrin 6X => Precorrin 6Y. Precorrin 6Y + NADP+ <=> Precorrin 6X + NADPH + H+ (R05150, EC 1.3.1.54). Catalysed by precorrin-6A/cobalt-precorrin-6A reductase: Anacy_4770.
8. Precorrin 6Y => Precorrin 8X. 2 S-Adenosyl-L-methionine + Precorrin 6Y <=> 2 S-Adenosyl-L-homocysteine + Precorrin 8X + CO2 (R05149, EC 2.1.1.132). Catalysed by precorrin-6B C5,15-methyltransferase / cobalt-precorrin-6B C5,C15-methyltransferase: Anacy_5259.
9. Precorrin 8X <=> Hydrogenobyrinate (R05177, EC 5.4.99.61). Catalysed by precorrin-8X/cobalt-precorrin-8 methylmutase: Anacy_0609, Anacy_5142, Anacy_5827.
10. Hydrogenobyrinate => Hydrogenobyrinate a,c diamide. Hydrogenobyrinate + 2 L-Glutamine + 2 ATP + 2 H2O <=> Hydrogenobyrinate a,c diamide + 2 Orthophosphate + 2 L-Glutamate + 2 ADP (R05224, EC 6.3.5.9). Catalysed by cobyrinic acid a,c-diamide synthase: Anacy_1026.
11. Hydrogenobyrinate a,c diamide => Cob(II)yrinate a,c diamide. Hydrogenobyrinate a,c diamide + Cobalt ion + ATP + H2O <=> Cob(II)yrinate a,c diamide + Orthophosphate + ADP + H+ (R05227, EC 6.6.1.2). Catalysed by cobaltochelatase CobN: Anacy_2892.

[Cobalamin biosynthesis, cobyrinate a,c-diamide => cobalamin (module M00122, partly present)]
1. Cob(II)yrinate a,c diamide => Adenosyl cobyrinate a,c diamide. 2 ATP + 2 Cob(II)yrinate a,c diamide + [Reduced NADPH---hemoprotein reductase] <=> 2 Triphosphate + 2 Adenosyl cobyrinate a,c diamide + [Oxidized NADPH---hemoprotein reductase] (R12184, EC 2.5.1.17). Catalysed by cob(I)alamin adenosyltransferase: Anacy_2298; cob(I)alamin adenosyltransferase: Anacy_4505, Anacy_0461.
2. Adenosyl cobyrinate a,c diamide => Adenosyl cobyrinate hexaamide. Adenosyl cobyrinate a,c diamide + 4 L-Glutamine + 4 ATP + 4 H2O <=> Adenosyl cobyrinate hexaamide + 4 L-Glutamate + 4 Orthophosphate + 4 ADP (R05225, EC 6.3.5.10). Catalysed by adenosylcobyric acid synthase: Anacy_2341.
3. Adenosyl cobyrinate hexaamide => Adenosyl cobinamide. ATP + Adenosyl cobyrinate hexaamide + (R)-1-Aminopropan-2-ol <=> ADP + Orthophosphate + Adenosyl cobinamide (R07302, EC 6.3.1.10). Catalysed by adenosylcobinamide-phosphate synthase: Anacy_3559.
4. Adenosyl cobinamide => Adenosyl cobinamide phosphate. Adenosyl cobinamide + ATP <=> Adenosyl cobinamide phosphate + ADP (R05221, EC 2.7.1.156). Catalysed by adenosylcobinamide kinase / adenosylcobinamide-phosphate guanylyltransferase: Anacy_4996. Alternatively: Adenosyl cobinamide + GTP <=> Adenosyl cobinamide phosphate + GDP (R06558, EC 2.7.1.156). Catalysed by adenosylcobinamide kinase / adenosylcobinamide-phosphate guanylyltransferase: Anacy_4996.
Alternative to steps 3-4: Adenosyl cobyrinate hexaamide => Adenosyl cobinamide phosphate. Adenosyl cobyrinate hexaamide + D-1-Aminopropan-2-ol O-phosphate + ATP <=> Adenosyl cobinamide phosphate + ADP + Orthophosphate (R06529, EC 6.3.1.10). Catalysed by adenosylcobinamide-phosphate synthase: Anacy_3559.
5. Adenosyl cobinamide phosphate => Adenosine-GDP-cobinamide. Adenosyl cobinamide phosphate + GTP <=> Adenosine-GDP-cobinamide + Diphosphate (R05222, EC 2.7.7.62). Catalysed by adenosylcobinamide kinase / adenosylcobinamide-phosphate guanylyltransferase: Anacy_4996.
6. New starting compound: Dimethylbenzimidazole => N1-(5-Phospho-alpha-D-ribosyl)-5,6-dimethylbenzimidazole. Reaction R04148. No gene is listed for this step.
7. N1-(5-Phospho-alpha-D-ribosyl)-5,6-dimethylbenzimidazole => alpha-Ribazole. Reaction R04594. No gene is listed for this step.
8. Adenosine-GDP-cobinamide + alpha-Ribazole => Cobamide coenzyme. Cobamide coenzyme + GMP <=> Adenosine-GDP-cobinamide + alpha-Ribazole (R05223, EC 2.7.8.26). Catalysed by adenosylcobinamide-GDP ribazoletransferase: Anacy_4311.

[Further reactions]
Coproporphyrin III => Fe-coproporphyrin III. Fe-coproporphyrin III + 2 H+ <=> Coproporphyrin III + Fe2+ (R11329, EC 4.99.1.9). Catalysed by protoporphyrin/coproporphyrin ferrochelatase: Anacy_1831, Anacy_4700.
Cob(I)yrinate a,c diamide => Adenosyl cobyrinate a,c diamide. Cob(I)yrinate a,c diamide + ATP <=> Adenosyl cobyrinate a,c diamide + Triphosphate (R05220, EC 2.5.1.17). Catalysed by cob(I)alamin adenosyltransferase: Anacy_2298; cob(I)alamin adenosyltransferase: Anacy_4505, Anacy_0461.
Uroporphyrinogen I => Coproporphyrinogen I. Uroporphyrinogen I <=> Coproporphyrinogen I + 4 CO2 (R04972, EC 4.1.1.37). Catalysed by uroporphyrinogen decarboxylase: Anacy_5239.
Protoporphyrin => Magnesium protoporphyrin. ATP + Protoporphyrin + Magnesium cation + H2O <=> ADP + Orthophosphate + Magnesium protoporphyrin + 2 H+ (R03877, EC 6.6.1.1). Catalysed by magnesium chelatase subunit H: Anacy_0682, Anacy_3735; magnesium chelatase subunit D: Anacy_4661; magnesium chelatase subunit I: Anacy_2350.
Magnesium protoporphyrin => Magnesium protoporphyrin monomethyl ester. S-Adenosyl-L-methionine + Magnesium protoporphyrin <=> S-Adenosyl-L-homocysteine + Magnesium protoporphyrin monomethyl ester (R04237, EC 2.1.1.11). Catalysed by magnesium-protoporphyrin O-methyltransferase: Anacy_4440.
Magnesium protoporphyrin monomethyl ester => 13(1)-Hydroxy-magnesium-protoporphyrin IX 13-monomethyl ester. Magnesium protoporphyrin monomethyl ester + NADPH + H+ + Oxygen <=> 13(1)-Hydroxy-magnesium-protoporphyrin IX 13-monomethyl ester + NADP+ + H2O (R06265, EC 1.14.13.81). Catalysed by magnesium-protoporphyrin IX monomethyl ester (oxidative) cyclase: Anacy_5348, Anacy_0238, Anacy_3447.
13(1)-Hydroxy-magnesium-protoporphyrin IX 13-monomethyl ester => 13(1)-Oxo-magnesium-protoporphyrin IX 13-monomethyl ester. 13(1)-Hydroxy-magnesium-protoporphyrin IX 13-monomethyl ester + NADPH + H+ + Oxygen <=> 13(1)-Oxo-magnesium-protoporphyrin IX 13-monomethyl ester + NADP+ + 2 H2O (R06266, EC 1.14.13.81). Catalysed by magnesium-protoporphyrin IX monomethyl ester (oxidative) cyclase: Anacy_5348, Anacy_0238, Anacy_3447.
13(1)-Oxo-magnesium-protoporphyrin IX 13-monomethyl ester => Divinylprotochlorophyllide. 13(1)-Oxo-magnesium-protoporphyrin IX 13-monomethyl ester + NADPH + H+ + Oxygen <=> Divinylprotochlorophyllide + NADP+ + 2 H2O (R06267, EC 1.14.13.81). Catalysed by magnesium-protoporphyrin IX monomethyl ester (oxidative) cyclase: Anacy_5348, Anacy_0238, Anacy_3447.
Protochlorophyllide => Chlorophyllide. Chlorophyllide + NADP+ <=> Protochlorophyllide + NADPH + H+ (R03845, EC 1.3.1.33). Catalysed by protochlorophyllide reductase: Anacy_0630.
Chlorophyllide => Chlorophyll a. Chlorophyllide + Phytyl diphosphate <=> Chlorophyll a + Diphosphate (R06284, EC 2.5.1.62). Catalysed by chlorophyll/bacteriochlorophyll a synthase: Anacy_4897.
Bacteriochlorophyllide b => Geranylgeranyl bacteriochlorophyllide b. Bacteriochlorophyllide b + Geranylgeranyl diphosphate <=> Geranylgeranyl bacteriochlorophyllide b + Diphosphate (R11517, EC 2.5.1.133). Catalysed by chlorophyll/bacteriochlorophyll a synthase: Anacy_4897.
Geranylgeranyl bacteriochlorophyllide b => Bacteriochlorophyll b. Geranylgeranyl bacteriochlorophyllide b + 3 NADPH + 3 H+ <=> Bacteriochlorophyll b + 3 NADP+ (R11518, EC 1.3.1.111). Catalysed by geranylgeranyl diphosphate/geranylgeranyl-bacteriochlorophyllide a reductase: Anacy_4688.
Bacteriochlorophyllide a => Geranylgeranyl bacteriochlorophyllide a. Geranylgeranyl diphosphate + Bacteriochlorophyllide a <=> Geranylgeranyl bacteriochlorophyllide a + Diphosphate (R11514, EC 2.5.1.133). Catalysed by chlorophyll/bacteriochlorophyll a synthase: Anacy_4897.
Geranylgeranyl bacteriochlorophyllide a => Bacteriochlorophyll a. Bacteriochlorophyll a + 3 NADP+ <=> Geranylgeranyl bacteriochlorophyllide a + 3 NADPH + 3 H+ (R11226, EC 1.3.1.111). Catalysed by geranylgeranyl diphosphate/geranylgeranyl-bacteriochlorophyllide a reductase: Anacy_4688.
Chlorophyllide b => Chlorophyll b. Chlorophyllide b + Phytyl diphosphate <=> Chlorophyll b + Diphosphate (R09067, EC 2.5.1.62). Catalysed by chlorophyll/bacteriochlorophyll a synthase: Anacy_4897.
Protochlorophyllide => Chlorophyllide. Chlorophyllide + Oxidized ferredoxin + 2 ADP + 2 Orthophosphate <=> Protochlorophyllide + Reduced ferredoxin + 2 ATP + 2 H2O (R06282, EC 1.3.7.7). Catalysed by light-independent protochlorophyllide reductase subunit L: Anacy_4069; light-independent protochlorophyllide reductase subunit N: Anacy_4067; light-independent protochlorophyllide reductase subunit B: Anacy_5053.
Divinylprotochlorophyllide => Divinyl chlorophyllide a. Divinyl chlorophyllide a + NADP+ <=> Divinylprotochlorophyllide + NADPH + H+ (R06286, EC 1.3.1.33). Catalysed by protochlorophyllide reductase: Anacy_0630.
Divinylprotochlorophyllide => Protochlorophyllide. Protochlorophyllide + 2 Oxidized ferredoxin <=> Divinylprotochlorophyllide + 2 Reduced ferredoxin + 2 H+ (R11519, EC 1.3.7.13). Catalysed by 3,8-divinyl protochlorophyllide a 8-vinyl-reductase (ferredoxin): Anacy_4773.
Fe2+ => Fe3+. Oxygen + 4 Fe2+ + 4 H+ <=> 4 Fe3+ + 2 H2O (R00078, EC 1.16.3.1). Catalysed by bacterioferritin: Anacy_2936.
Biliverdin => Bilirubin. Bilirubin + NAD+ <=> Biliverdin + NADH + H+ (R02391, EC 1.3.1.24). Catalysed by biliverdin reductase: Anacy_0624.
Biliverdin => Bilirubin. Bilirubin + NADP+ <=> Biliverdin + NADPH + H+ (R02393, EC 1.3.1.24). Catalysed by biliverdin reductase: Anacy_0624.
Biliverdin => (3Z)-Phycocyanobilin. Biliverdin + 4 Reduced ferredoxin <=> (3Z)-Phycocyanobilin + 4 Oxidized ferredoxin (R05817, EC 1.3.7.5). Catalysed by phycocyanobilin:ferredoxin oxidoreductase: Anacy_4481.
Heme => Heme O. Heme + H2O + trans,trans-Farnesyl diphosphate <=> Heme O + Diphosphate (R07411, EC 2.5.1.141). Catalysed by heme o synthase: Anacy_4798.
Heme O => Heme A. Heme O + H2O + 2 Acceptor <=> Heme A + 2 Reduced acceptor (R07412, EC 1.17.99.9). Catalysed by heme a synthase: Anacy_4799.
Heme => Biliverdin + Fe2+. Heme + 6 Reduced ferredoxin + 3 Oxygen + 6 H+ <=> Biliverdin + Fe2+ + CO + 6 Oxidized ferredoxin + 3 H2O (R11579, EC 1.14.15.20). Catalysed by heme oxygenase (biliverdin-producing, ferredoxin): Anacy_3844, Anacy_0232.
Heme => Biliverdin-IX-delta + Fe2+. Heme + 3 Reduced acceptor + 3 Oxygen <=> Biliverdin-IX-delta + CO + Fe2+ + 3 Acceptor + 3 H2O (R11816, EC 1.14.99.58). Catalysed by heme oxygenase (biliverdin-IX-beta and delta-forming): Anacy_4744.
Heme => Biliverdin-IX-beta + Fe2+. Heme + 3 Reduced acceptor + 3 Oxygen <=> Biliverdin-IX-beta + CO + Fe2+ + 3 Acceptor + 3 H2O (R11817, EC 1.14.99.58). Catalysed by heme oxygenase (biliverdin-IX-beta and delta-forming): Anacy_4744.
Cob(I)alamin => Cobamide coenzyme. ATP + Cob(I)alamin <=> Triphosphate + Cobamide coenzyme (R01492, EC 2.5.1.17). Catalysed by cob(I)alamin adenosyltransferase: Anacy_2298; cob(I)alamin adenosyltransferase: Anacy_4505, Anacy_0461.
Cobinamide => Adenosyl cobinamide. ATP + Cobinamide <=> Triphosphate + Adenosyl cobinamide (R07268, EC 2.5.1.17). Catalysed by cob(I)alamin adenosyltransferase: Anacy_2298; cob(I)alamin adenosyltransferase: Anacy_4505, Anacy_0461.

[Compounds on the reference map, across all species]
L-Glutamate; Heme; Glycine; L-Threonine; Cobamide coenzyme; 5-Aminolevulinate; Bilirubin; Biliverdin; Cytochrome c; Cob(II)alamin; Siroheme; Cob(I)alamin; Porphobilinogen; Aquacob(III)alamin; Hydroxymethylbilane; Uroporphyrinogen III; Protoporphyrinogen IX; Hemoglobin; Chlorophyllide; Protoporphyrin; Precorrin 2; Uroporphyrin III; 4,5-Dioxopentanoate; Cyanocobalamin; Protochlorophyllide; L-Glutamyl-tRNA(Glu); Transferrin[Fe(II)]2; Dimethylbenzimidazole; Transferrin[Fe(III)]2; (R)-1-Aminopropan-2-ol; Coproporphyrinogen III; Aminoimidazole ribotide; Magnesium protoporphyrin; (S)-4-Amino-5-oxopentanoate; D-1-Aminopropan-2-ol O-phosphate; Magnesium protoporphyrin monomethyl ester; N1-(5-Phospho-alpha-D-ribosyl)-5,6-dimethylbenzimidazole; Chlorophyll a; Chlorophyll b; Uroporphyrinogen I; Uroporphyrin I; Coproporphyrinogen I; Coproporphyrin I; Coproporphyrin III; Precorrin 3A; Cobyrinate; Cobinamide; alpha-Ribazole; Coenzyme F430; Sirohydrochlorin; Apoferritin; Apotransferrin; Oxyhemoglobin; Myoglobin; Cytochrome a; Catalase; Peroxidase; (3Z)-Phycocyanobilin; Bilirubin beta-diglucuronide; L-Urobilinogen; I-Urobilinogen; D-Urobilinogen; L-Urobilin; Urobilin; D-Urobilin; Pheophytin a; Bacteriopheophytin; (3Z)-Phycoerythrobilin; (3Z)-Phytochromobilin; Precorrin 6Y; Precorrin 6X; Hydrogenobyrinate; Precorrin 3B; Precorrin 4; Precorrin 8X; Precorrin 5; Hydrogenobyrinate a,c diamide; Cob(II)yrinate a,c diamide; Cob(I)yrinate a,c diamide; Adenosyl cobyrinate a,c diamide; Adenosyl cobyrinate hexaamide; Adenosyl cobinamide; Adenosyl cobinamide phosphate; Adenosine-GDP-cobinamide; Bacteriochlorophyll a; Bacteriochlorophyll b; Cobalt-sirohydrochlorin; Cobalt-precorrin 4; Cobalt-precorrin 6; Cobalt-dihydro-precorrin 6; Cobalt-precorrin 8; 15,16-Dihydrobiliverdin; 13(1)-Hydroxy-magnesium-protoporphyrin IX 13-monomethyl ester; 13(1)-Oxo-magnesium-protoporphyrin IX 13-monomethyl ester; Divinylprotochlorophyllide; Divinyl chlorophyllide a; Divinylchlorophyll a; Zn-Bacteriochlorophyll a; L-Threonine O-3-phosphate; Fe2+; Fe3+; Heme A; Heme O; Cobalt-precorrin 5A; Cobalt-precorrin 5B; Cobalt-precorrin 7; 7(1)-Hydroxychlorophyllide a; Chlorophyllide b; Cobalt-factor III; Pheophorbide a; Red chlorophyll catabolite; Pyropheophorbide a; Primary fluorescent chlorophyll catabolite; 7(1)-Hydroxychlorophyll a; 3-Vinylbacteriochlorophyllide a; 3-Hydroxyethylbacteriochlorophyllide a; 3-Hydroxyethylchlorophyllide a; Bacteriochlorophyllide a; Bacteriochlorophyllide b; 8-Ethyl-12-methyl-3-vinylbacteriochlorophyllide d; Bacteriochlorophyllide d; Bacteriochlorophyllide c; Bacteriochlorophyll d; Bacteriochlorophyll c; Ferritin; 5-Oxo-delta-bilirubin; Geranylgeranyl bacteriochlorophyllide a; Fe-coproporphyrin III; 8,12-Diethyl-3-vinylbacteriochlorophyllide d; 12-Ethyl-8-propyl-3-vinylbacteriochlorophyllide d; 12-Ethyl-8-isobutyl-3-vinylbacteriochlorophyllide d; 8-Ethyl-12-methylbacteriochlorophyllide d; 8,12-Diethylbacteriochlorophyllide d; 12-Ethyl-8-propylbacteriochlorophyllide d; 12-Ethyl-8-isobutylbacteriochlorophyllide d; Geranylgeranyl bacteriochlorophyllide b; Nickel-sirohydrochlorin; Nickel-sirohydrochlorin a,c-diamide; 15,17(3)-Seco-F430-17(3)-acid; Bacteriochlorophyllide e; Biliverdin-IX-delta; Biliverdin-IX-beta; 5-Hydroxybenzimidazole; 12,18-Didecarboxysiroheme; Dihydro-heme d1; Heme d1; 5-Methoxybenzimidazole; 5-Methoxy-6-methylbenzimidazole

[Modules complete in this genome]
Heme biosynthesis, plants and bacteria, glutamate => heme (M00121)

[Related pathways]
Purine metabolism; Alanine, aspartate and glutamate metabolism; Glycine, serine and threonine metabolism; Riboflavin metabolism
